Terpenoid backbone biosynthesis in Metamycoplasma canadense
Subsystem of KBase model GCF_000828855.1, a genome-scale metabolic model of Metamycoplasma canadense. It holds 10 reactions.
The model file names no subsystems; reactions are grouped by the subsystem or pathway that their identifiers have in BiGG, VMH, KEGG or MetaCyc, so a group may be only a fragment of its pathway.

1. 1-Deoxy-D-xylulose-5-phosphate isomeroreductase (rxn03958_c0), EC 1.1.1.267
   NADPH + H+ + 1-deoxy-D-xylulose5-phosphate → NADP + 2-C-methyl-D-erythritol4-phosphate  (cytosol)

2. CTP: 2-C-Methyl-D-erythritol 4-phosphate cytidylyltransferase (rxn03907_c0), EC 2.7.7.60
   CTP + 2-C-methyl-D-erythritol4-phosphate → PPi + 4--cytidine5-diphospho-2-C-methyl-D-erythritol  (cytosol)

3. ATP:4-(Cytidine 5'-diphospho)-2-C-methyl-D-erythritol 2-phosphotransferase (rxn03908_c0), EC 2.7.1.148
   ATP + 4--cytidine5-diphospho-2-C-methyl-D-erythritol → ADP + H+ + 2-phospho-4--cytidine5-diphospho-2-C-methyl-D-erythritol  (cytosol)

4. 2-Phospho-4-(cytidine 5'-diphospho)-2-C-methyl-D-erythritol CMP-lyase (cyclizing) (rxn03910_c0), EC 4.6.1.12
   2-phospho-4--cytidine5-diphospho-2-C-methyl-D-erythritol → CMP + 2-C-methyl-D-erythritol2-4-cyclodiphosphate  (cytosol)

5. isopentenyl-diphosphate:NAD+ oxidoreductase (rxn08756_c0), EC 1.17.1.2
   NADH + H+ + 1-Hydroxy-2-methyl-2-butenyl 4-diphosphate → H2O + NAD + Isopentenyldiphosphate  (cytosol)

6. Undecaprenyl diphosphate synthase (rxn09345_c0), EC 2.5.1.31
   8 Isopentenyldiphosphate + Farnesyldiphosphate → 8 PPi + 8 H+ + Bactoprenyl diphosphate  (cytosol)

7. (2E,6E)-farnesyl-diphosphate:isopentenyl-diphosphate farnesyltranstransferase (adding 3 isopentenyl units) (rxn13477_c0), EC 2.5.1.83
   3 Isopentenyldiphosphate + Farnesyldiphosphate → 3 PPi + 3 H+ + all-trans-Hexaprenyl diphosphate  (cytosol)

8. Geranyl-diphosphate:isopentenyl-diphosphate geranyltrans-transferase (rxn01466_c0), EC 2.5.1.10
   Isopentenyldiphosphate + Geranyldiphosphate → PPi + H+ + Farnesyldiphosphate  (cytosol)

9. Dimethylallyl-diphosphate:isopentenyl-diphosphate (rxn01213_c0), EC 2.5.1.1
   Isopentenyldiphosphate + DMAPP → PPi + H+ + Geranyldiphosphate  (cytosol)

10. 1-hydroxy-2-methyl-2-(E)-butenyl 4-diphosphate reductase (dmpp) (rxn08352_c0), EC 1.17.1.2
   NADH + H+ + 1-Hydroxy-2-methyl-2-butenyl 4-diphosphate → H2O + NAD + DMAPP  (cytosol)